Organism: Rattus norvegicus (translated from human by orthology)
Evidence: text mining, prediction, high-throughput screens or automatic expansion of pathway diagrams; not curated as such by hand

Text-mined or predicted regulation:
Transcription factors without a cited paper, each regulates transcription of [this gene product]: A0A8I5ZMQ8, E2f4, Egr1, Ets1, Hnf4a, Mitf, Zfp263 [PAZAR, DoRothEA confidence D]; A0A8I5ZRK7, A0A8I6AMA1, A0A8I6GBK7, A6HRJ3, A6JMJ5, Foxj2, Foxp2, Irf2, Klf1, Maz, Mbd2, Mbd3, Mxi1, Thap1, Zfp1007l1, Zfp273l-ps1 [ReMap, DoRothEA confidence D]; A6K2T4 [JASPAR, ReMap, DoRothEA confidence C]; Spi1 [ENCODE-proximal, PAZAR, DoRothEA confidence D]; Tfap2c [JASPAR, PAZAR, DoRothEA confidence C]

Target: Pik3r2
Identifier: A6KA00